(R)-pantothenate biosynthesis in Paramixta manurensis

Class: Cofactor biosynthesis. Proteins placed by automatic annotation (unreviewed entries).

Sub-pathway: (R)-pantoate from 3-methyl-2-oxobutanoate
Step 1 of 2: 3-methyl-2-oxobutanoate hydroxymethyltransferase (EC 2.1.2.11). Genes: panB (PMPD1_0921, A0A6M8UDY3)
  (6R)-5,10-methylene-5,6,7,8-tetrahydrofolate + 3-methyl-2-oxobutanoate + H2O = 2-dehydropantoate + (6S)-5,6,7,8-tetrahydrofolate [RHEA:11824]
Step 2 of 2: 2-dehydropantoate 2-reductase (EC 1.1.1.169). Genes: PMPD1_2666 (A0A6M8UA21), PMPD1_1195 (A0A6M8UEN1)
  (R)-pantoate + NADP(+) = 2-dehydropantoate + NADPH + H(+) [RHEA:16233]

Sub-pathway: beta-alanine from L-aspartate
Step 1 of 1: aspartate 1-decarboxylase (EC 4.1.1.11). Genes: panD (PMPD1_0919, A0A6M8U5F7)
  L-aspartate + H(+) = beta-alanine + CO2 [RHEA:19497]

Sub-pathway: (R)-pantothenate from (R)-pantoate and beta-alanine
Step 1 of 1: pantoate--beta-alanine ligase (AMP-forming) (EC 6.3.2.1). Genes: panC (PMPD1_0920, A0A6M8U8B2)
  (R)-pantoate + beta-alanine + ATP = (R)-pantothenate + AMP + diphosphate + H(+) [RHEA:10912]
